Organism: Kangiella sediminilitoris. Proteins placed by automatic annotation (unreviewed entries).

Member: glucosamine-1-phosphate N-acetyltransferase (EC 2.3.1.157); UDP-N-acetylglucosamine diphosphorylase (EC 2.7.7.23). Genes: glmU (KS2013_2315, A0A1B3BDW1)
  alpha-D-glucosamine 1-phosphate + acetyl-CoA = N-acetyl-alpha-D-glucosamine 1-phosphate + CoA + H(+) [RHEA:13725]
  N-acetyl-alpha-D-glucosamine 1-phosphate + UTP + H(+) = UDP-N-acetyl-alpha-D-glucosamine + diphosphate [RHEA:13509]
Member: UDP-3-O-(3-hydroxymyristoyl)glucosamine N-acyltransferase (EC 2.3.1.191). Genes: lpxD (KS2013_1644, A0A1B3BC36)
  a UDP-3-O-[(3R)-3-hydroxyacyl]-alpha-D-glucosamine + a (3R)-hydroxyacyl-[ACP] = a UDP-2-N,3-O-bis[(3R)-3-hydroxyacyl]-alpha-D-glucosamine + holo-[ACP] + H(+) [RHEA:53836]
Member: lipid-A-disaccharide synthase (EC 2.4.1.182). Genes: lpxB (KS2013_1641, A0A1B3BC20)
  a lipid X + a UDP-2-N,3-O-bis[(3R)-3-hydroxyacyl]-alpha-D-glucosamine = a lipid A disaccharide + UDP + H(+) [RHEA:67828]

Pathway: LPS lipid A biosynthesis (bacterial outer membrane biogenesis) in Kangiella sediminilitoris.
